A KEGG organism pathway
Organism: Salvia hispanica (chia) (Eukaryotes > Plants > Eudicots > Mint family)
The steps and any description are KEGG's general ones. This genome's genes are matched to them by orthology.

## Reactions
- Formamide => Ammonia. Formamide + H2O <=> Formate + Ammonia (R00524, EC 3.5.1.49). Catalysed by formamidase: 125214856.
- Hydrogen cyanide + L-Cysteine => 3-Cyano-L-alanine. L-Cysteine + Hydrogen cyanide <=> Hydrogen sulfide + 3-Cyano-L-alanine (R03524, EC 4.4.1.9). Catalysed by L-3-cyanoalanine synthase/ cysteine synthase: CYSC1 (125204161).
- 3-Cyano-L-alanine => L-Aspartate. 3-Cyano-L-alanine + 2 H2O <=> L-Aspartate + Ammonia (R00486, EC 3.5.5.4). Catalysed by beta-cyano-L-alanine hydratase/nitrilase: NIT4 (125188274).
- L-Asparagine => L-Aspartate. L-Asparagine + H2O <=> L-Aspartate + Ammonia (R00485, EC 3.5.1.1). Catalysed by L-asparaginase / beta-aspartyl-peptidase: 125185439, ASPGA1 (125190465), 125193272.
- 3-Cyano-L-alanine => L-Asparagine. L-Asparagine <=> 3-Cyano-L-alanine + H2O (R01267, EC 3.5.5.4, 4.2.1.65). Catalysed by beta-cyano-L-alanine hydratase/nitrilase: NIT4.
- 3-Cyano-L-alanine => gamma-Glutamyl-beta-cyanoalanine. 3-Cyano-L-alanine + L-Glutamate <=> gamma-Glutamyl-beta-cyanoalanine + H2O (R03970, EC 2.3.2.2). Catalysed by gamma-glutamyltranspeptidase / glutathione hydrolase / leukotriene-C4 hydrolase: 125192070, 125200995.
- 3-Aminopropiononitrile => gamma-Glutamyl-beta-aminopropiononitrile. 3-Aminopropiononitrile + L-Glutamate <=> gamma-Glutamyl-beta-aminopropiononitrile + H2O (R03971, EC 2.3.2.2). Catalysed by gamma-glutamyltranspeptidase / glutathione hydrolase / leukotriene-C4 hydrolase: 125192070, 125200995.
- Dhurrin => (S)-4-Hydroxymandelonitrile. Dhurrin + H2O <=> (S)-4-Hydroxymandelonitrile + beta-D-Glucose (R10035, EC 3.2.1.21). Catalysed by beta-glucosidase: 125188555, 125206086, BGLU40 (125211287), 125211420, 125213451, 125202586; beta-glucosidase: 125186084, 125189033, 125188449, 125186158, 125215772, 125208177, 125218487, 125201096, 125221691, 125222516, 125214096, 125222700, 125214871; beta-glucosidase: 125193650, 125211001, 125211391.
- Glycine <=> L-Serine. 5,10-Methylenetetrahydrofolate + Glycine + H2O <=> Tetrahydrofolate + L-Serine (R00945, EC 2.1.2.1). Catalysed by glycine hydroxymethyltransferase: 125194130, 125195856, 125211330, 125199271, 125213438, 125221769, SHM1 (125201788), 125213784.
- Mandelonitrile => Hydrogen cyanide. Mandelonitrile <=> Hydrogen cyanide + Benzaldehyde (R01767, EC 4.1.2.10). Catalysed by (R)-mandelonitrile lyase: 125187800, 125208472.
- Prunasin => Mandelonitrile. Prunasin + H2O <=> Mandelonitrile + D-Glucose (R02558, EC 3.2.1.21). Catalysed by beta-glucosidase: 125188555, 125206086, BGLU40, 125211420, 125213451, 125202586; beta-glucosidase: 125186084, 125189033, 125188449, 125186158, 125215772, 125208177, 125218487, 125201096, 125221691, 125222516, 125214096, 125222700, 125214871; beta-glucosidase: 125193650, 125211001, 125211391.
- Amygdalin => Prunasin. Prunasin + D-Glucose <=> Amygdalin + H2O (R02985, EC 3.2.1.21). Catalysed by beta-glucosidase: 125188555, 125206086, BGLU40, 125211420, 125213451, 125202586; beta-glucosidase: 125186084, 125189033, 125188449, 125186158, 125215772, 125208177, 125218487, 125201096, 125221691, 125222516, 125214096, 125222700, 125214871; beta-glucosidase: 125193650, 125211001, 125211391.
- Lotaustralin => (2R)-2-Hydroxy-2-methylbutanenitrile. Lotaustralin + H2O <=> (2R)-2-Hydroxy-2-methylbutanenitrile + beta-D-Glucose (R10039, EC 3.2.1.21). Catalysed by beta-glucosidase: 125188555, 125206086, BGLU40, 125211420, 125213451, 125202586; beta-glucosidase: 125186084, 125189033, 125188449, 125186158, 125215772, 125208177, 125218487, 125201096, 125221691, 125222516, 125214096, 125222700, 125214871; beta-glucosidase: 125193650, 125211001, 125211391.
- Linamarin => Acetone cyanohydrin. Linamarin + H2O <=> Acetone cyanohydrin + beta-D-Glucose (R10040, EC 3.2.1.21). Catalysed by beta-glucosidase: 125188555, 125206086, BGLU40, 125211420, 125213451, 125202586; beta-glucosidase: 125186084, 125189033, 125188449, 125186158, 125215772, 125208177, 125218487, 125201096, 125221691, 125222516, 125214096, 125222700, 125214871; beta-glucosidase: 125193650, 125211001, 125211391.

## Compounds on the reference map, across all species
Ammonia; Glycine; L-Aspartate; L-Serine; L-Phenylalanine; L-Tyrosine; L-Cysteine; L-Asparagine; L-Valine; Glutamate; L-Isoleucine; Formamide; Mandelonitrile; Prunasin; Hydrogen cyanide; Alanine; Linamarin; 3-Cyano-L-alanine; Acetone cyanohydrin; N-Hydroxy-L-tyrosine; (E)-2-Methylpropanal oxime; (S)-4-Hydroxymandelonitrile; (E)-4-Hydroxyphenylacetaldoxime; Dhurrin; 3-Aminopropiononitrile; gamma-Glutamyl-beta-cyanoalanine; alpha-Aminopropiononitrile; gamma-Amino-gamma-cyanobutanoate; gamma-Glutamyl-beta-aminopropiononitrile; Amygdalin; Lotaustralin; N,N-Dihydroxy-L-tyrosine; Phenylacetonitrile; (Z)-Phenylacetaldehyde oxime; (2R)-2-Hydroxy-2-methylbutanenitrile; (E)-2-Methylbutanal oxime; N-Hydroxy-L-phenylalanine; (E)-Phenylacetaldoxime; N,N-Dihydroxy-L-phenylalanine; N-Hydroxy-L-isoleucine; N,N-Dihydroxy-L-isoleucine; (Z)-2-Methylbutanal oxime; N-Hydroxy-L-valine; N,N-Dihydroxy-L-valine; (Z)-2-Methylpropanal oxime

The pathway described above: Cyanoamino acid metabolism - Salvia hispanica (chia)
KEGG pathway shis00460
Class: Metabolism > Metabolism of other amino acids

## Related pathways
- Alanine, aspartate and glutamate metabolism; Glycine, serine and threonine metabolism; Cysteine and methionine metabolism; Valine, leucine and isoleucine biosynthesis; Tyrosine metabolism; Phenylalanine metabolism; beta-Alanine metabolism; Selenocompound metabolism; D-Amino acid metabolism; Glutathione metabolism; Nitrogen metabolism
